alpha-Linolenic acid metabolism - Brevundimonas goettingensis
KEGG pathway bgoe00592
Organism: Brevundimonas goettingensis (Prokaryotes > Bacteria > Alphaproteobacteria > Brevundimonas)
Genes are placed on KEGG's reference pathway by orthology. The organism may not use every step.
Class: Metabolism > Lipid metabolism

Reactions:
3-Oxo-OPC8-CoA => OPC6-CoA. OPC6-CoA + Acetyl-CoA <=> CoA + 3-Oxo-OPC8-CoA (R07891, EC 2.3.1.16). Catalysed by acetyl-CoA acyltransferase: IFJ75_15520.
3-Oxo-OPC6-CoA => OPC4-CoA. OPC4-CoA + Acetyl-CoA <=> CoA + 3-Oxo-OPC6-CoA (R07895, EC 2.3.1.16). Catalysed by acetyl-CoA acyltransferase: IFJ75_15520.
3-Oxo-OPC4-CoA => (+)-7-Isojasmonic acid CoA. (+)-7-Isojasmonic acid CoA + Acetyl-CoA <=> CoA + 3-Oxo-OPC4-CoA (R07899, EC 2.3.1.16). Catalysed by acetyl-CoA acyltransferase: IFJ75_15520.
